AGORA2 Anaerofustis stercorihominis DSM 17244: Reactions with no subsystem
Organism: Anaerofustis stercorihominis DSM 17244
7 reactions and 11 genes.

reaction | equation | compartment | EC | gene rule | PMID
ATP synthase (four protons for one ATP) | ADP [cytosol] + 4 H+ [extracellular space] + phosphate [cytosol] => ATP [cytosol] + H2O [cytosol] + 3 H+ [cytosol] | several | 3.6.3.14 | 6666666.58838.peg.2100 and 6666666.58838.peg.2102 and 6666666.58838.peg.2101 and 6666666.58838.peg.2106 and 6666666.58838.peg.2104 and 6666666.58838.peg.2103 and 6666666.58838.peg.2099 and 6666666.58838.peg.2105 | -
NADH dehydrogenase (ubiquinone-8 & 3.5 protons) | 4.5 H+ [cytosol] + NADH [cytosol] + Ubiquinone-8 [cytosol] => 3.5 H+ [extracellular space] + NAD+ [cytosol] + Ubiquinol-8 [cytosol] | several | 1.6.5.3 | 6666666.58838.peg.567 | -
NADH dehydrogenase (menaquinone-8 & 2 protons) | 3 H+ [cytosol] + Menaquinone 8 [cytosol] + NADH [cytosol] => 2 H+ [extracellular space] + Menaquinol 8 [cytosol] + NAD+ [cytosol] | several | 1.6.5.3 | 6666666.58838.peg.567 | -
NADH dehydrogenase (demethylmenaquinone-8 & 2.8 protons) | 2-Demethylmenaquinone 8 [cytosol] + 3.8 H+ [cytosol] + NADH [cytosol] => 2-Demethylmenaquinol 8 [cytosol] + 2.8 H+ [extracellular space] + NAD+ [cytosol] | several | 1.6.5.3 | 6666666.58838.peg.567 | -
nitrite Reductase (NADH) | 5 H+ + 3 NADH + Nitrite => 2 H2O + 3 NAD+ + Ammonium | cytosol | 1.7.1.15 | 445971.6.1730_53.peg or 445971.6.1731_54.peg | -
Nitrite reductase (NADP) | 5 H+ + 3 NADPH + Nitrite => 2 H2O + 3 NADP+ + Ammonium | cytosol | 1.7.1.4 | 445971.6.1730_53.peg or 445971.6.1731_54.peg | -
biomass205 | 0.0079397 10-Formyltetrahydrofolate + 0.0079397 2-Demethylmenaquinone 8 + 0.0079397 5-Methyltetrahydrofolate + 0.0079397 acyl carrier protein + 0.0018061 Peptidoglycan polymer (n subunits) + 0.0079397 Adenosylcobalamin + 0.0018061 Anteisoheptadecanoyllipoteichoic acid (n=24), linked, unsubstituted + 0.0018061 Anteisoheptadecanoyllipoteichoic acid (n=24), linked, N-acetyl-D-glucosamine + 0.0018061 Anteisoheptadecanoyllipoteichoic acid (n=24), linked, D-alanine substituted + 0.0018061 Anteisoheptadecanoyllipoteichoic acid (n=24), linked, glucose substituted + 0.26756 L-alanine + 0.0079397 S-Adenosyl-L-methionine + 0.1934 L-arginine + 0.14833 L-asparagine + 0.14833 L-aspartate + 41.2914 ATP + 0.0079397 calcium(2+) + 0.0079397 Chloride + 0.0085871 cardiolipin (tetraoctadecanoyl, n-C18:0) + 0.0085871 cardiolipin (14-methyl-hexadecanoyl, anteiso-C17) + 0.0085871 cardiolipin (15-methyl-hexadecanoyl, iso-C17) + 0.0079397 CoA + 0.0079397 Co2+ + 0.026124 CTP + 0.0079397 Cu2+ + 0.056954 L-cysteine + 0.013437 dATP + 0.013437 dCTP + 0.013437 dGTP + DNA replication + 0.013437 dTTP + 0.0079397 FAD + 0.0079397 Fe2+ + 0.0079397 Fe3+ + 0.26101 L-glutamine + 0.26101 L-glutamate + 0.40933 Glycine + 0.0018061 glycerol teichoic acid (n=45), linked, unsubstituted + 0.0018061 glycerol teichoic acid (n=45), linked, D-ala substituted + 0.0018061 glycerol teichoic acid (n=45), linked, glucose substituted + 0.0079397 Reduced glutathione + 0.042403 GTP + 37.16 H2O + 0.081948 L-histidine + 0.0018061 Isoheptadecanoyllipoteichoic acid (n=24), linked, unsubstituted + 0.0018061 Isoheptadecanoyllipoteichoic acid (n=24), linked, N-acetyl-D-glucosamine + 0.0018061 Isoheptadecanoyllipoteichoic acid (n=24), linked, D-alanine substituted + 0.0018061 Isoheptadecanoyllipoteichoic acid (n=24), linked, glucose substituted + 0.27043 L-isoleucine + 0.0079397 potassium + 0.34746 L-leucine + 0.3237 L-lysine + 0.1135 L-methionine + 0.0079397 magnesium + 0.0079397 Mn2+ + 0.0079397 Menaquinone 8 + 0.0079397 NAD+ + 0.0079397 NADP+ + 0.0085871 phosphatidylethanolamine (dioctadecanoyl, n-C18:0) + 0.0085871 Phosphatidylethanolamine (14-methyl-hexadecanoyl, anteiso-C17) + 0.0085871 Phosphatidylethanolamine (15-methyl-hexadecanoyl, iso-C17) + 0.0085871 Phosphatidylglycerol (dioctadecanoyl, n-C18:0) + 0.0085871 Phosphatidylglycerol (14-methyl-hexadecanoyl, anteiso-C17) + 0.0085871 Phosphatidylglycerol (15-methyl-hexadecanoyl, iso-C17) + 0.17619 L-phenylalanine + 0.0079397 Protoheme + 0.16103 L-proline + Protein biosynthesis + 0.0079397 Putrescine + 0.0079397 Pyridoxal 5-phosphate + 0.0079397 Ubiquinone-8 + 0.0079397 Riboflavin + RNA transcription + 0.21675 L-serine + 0.0079397 Siroheme + 0.0079397 sulfate + 0.0079397 Spermidine + 0.0018061 Stearoyllipoteichoic acid (n=24), linked, unsubstituted + 0.0018061 Stearoyllipoteichoic acid (n=24), linked, N-acetyl-D-glucosamine + 0.0018061 Stearoyllipoteichoic acid (n=24), linked, D-alanine substituted + 0.0018061 Stearoyllipoteichoic acid (n=24), linked, glucose substituted + 0.0018061 minor teichoic acid (acetylgalactosamine glucose phosphate, n=30) + 0.0079397 5,6,7,8-Tetrahydrofolate + 0.0079397 Thiamine diphosphate + 0.18684 L-threonine + 0.054496 L-tryptophan + 0.11104 L-tyrosine + 0.0018061 Undecaprenyl diphosphate + 0.001806 UDP-D-glucuronate + 0.028225 UTP + 0.30772 L-valine + 0.0079397 Zinc => 0.0072242 Peptidoglycan polymer (n-1 subunits) + 41.257 ADP + 0.0079397 apoprotein + Produced biomass + 0.0079397 Cobinamide + 0.0079397 5,6-Dimethylbenzimidazole + 41.257 H+ + 41.2491 phosphate + 0.18489 Diphosphate | cytosol | - | - | -

Genes: 6666666.58838.peg.2100, 6666666.58838.peg.2102, 6666666.58838.peg.2101, 6666666.58838.peg.2106, 6666666.58838.peg.2104, 6666666.58838.peg.2103, 6666666.58838.peg.2099, 6666666.58838.peg.2105, 6666666.58838.peg.567, 445971.6.1730_53.peg, 445971.6.1731_54.peg